A KEGG organism pathway
Organism: Scrofimicrobium appendicitidis (Prokaryotes > Bacteria > Actinomycetota > Scrofimicrobium)
Projected from a reference pathway through KEGG orthologs, so not all of it need apply to this organism.
Only part of this genome's gene assignments is listed here.

[Reaction sequence 1]
1) Glycerone phosphate <=> D-Glyceraldehyde 3-phosphate. D-Glyceraldehyde 3-phosphate <=> Glycerone phosphate (R01015, EC 5.3.1.1). Catalysed by triosephosphate isomerase (TIM): tpiA (SAC06_05125).
2) D-Glyceraldehyde 3-phosphate <=> 3-Phospho-D-glyceroyl phosphate. D-Glyceraldehyde 3-phosphate + Orthophosphate + NAD+ <=> 3-Phospho-D-glyceroyl phosphate + NADH + H+ (R01061, EC 1.2.1.12). Catalysed by glyceraldehyde 3-phosphate dehydrogenase (phosphorylating): gap (SAC06_05115).
3) 3-Phospho-D-glyceroyl phosphate <=> 3-Phospho-D-glycerate. ATP + 3-Phospho-D-glycerate <=> ADP + 3-Phospho-D-glyceroyl phosphate (R01512, EC 2.7.2.3). Catalysed by phosphoglycerate kinase: SAC06_05120.
4) 3-Phospho-D-glycerate <=> 2-Phospho-D-glycerate. 2-Phospho-D-glycerate <=> 3-Phospho-D-glycerate (R01518, EC 5.4.2.11). Catalysed by 2,3-bisphosphoglycerate-dependent phosphoglycerate mutase: SAC06_09425.
5) 2-Phospho-D-glycerate <=> Phosphoenolpyruvate. 2-Phospho-D-glycerate <=> Phosphoenolpyruvate + H2O (R00658, EC 4.2.1.11). Catalysed by enolase 1/2/3: eno (SAC06_02185).
6) Phosphoenolpyruvate => Pyruvate. ATP + Pyruvate <=> ADP + Phosphoenolpyruvate (R00200, EC 2.7.1.40). Catalysed by pyruvate kinase: pyk (SAC06_06265).

[Reaction sequence 2]
1) Pyruvate + Thiamin diphosphate => 2-(alpha-Hydroxyethyl)thiamine diphosphate. Pyruvate + Thiamin diphosphate <=> 2-(alpha-Hydroxyethyl)thiamine diphosphate + CO2 (R00014, EC 1.2.4.1). Catalysed by pyruvate dehydrogenase E1 component: aceE (SAC06_04260).
2) 2-(alpha-Hydroxyethyl)thiamine diphosphate + Enzyme N6-(lipoyl)lysine <=> [Dihydrolipoyllysine-residue acetyltransferase] S-acetyldihydrolipoyllysine + Thiamin diphosphate (R03270, EC 1.2.4.1). Catalysed by pyruvate dehydrogenase E1 component: aceE.
3) [Dihydrolipoyllysine-residue acetyltransferase] S-acetyldihydrolipoyllysine <=> Acetyl-CoA + Enzyme N6-(dihydrolipoyl)lysine. Acetyl-CoA + Enzyme N6-(dihydrolipoyl)lysine <=> CoA + [Dihydrolipoyllysine-residue acetyltransferase] S-acetyldihydrolipoyllysine (R02569, EC 2.3.1.12). Catalysed by pyruvate dehydrogenase E2 component (dihydrolipoyllysine-residue acetyltransferase): sucB (SAC06_06520).
  Alternative to steps 1-3: Pyruvate => Acetyl-CoA. Pyruvate + CoA + NAD+ <=> Acetyl-CoA + CO2 + NADH + H+ (R00209, EC 1.2.1.104). Catalysed by pyruvate dehydrogenase E1 component: aceE; dihydrolipoyl dehydrogenase: lpdA (SAC06_02800), lpdA (SAC06_06515); pyruvate dehydrogenase E2 component (dihydrolipoyllysine-residue acetyltransferase): sucB. Alternatively: 2 Reduced ferredoxin + Acetyl-CoA + CO2 + 2 H+ <=> 2 Oxidized ferredoxin + Pyruvate + CoA (R01196, EC 1.2.7.1). Catalysed by pyruvate ferredoxin oxidoreductase alpha subunit: porA (SAC06_00145).
4) Enzyme N6-(dihydrolipoyl)lysine <=> Enzyme N6-(lipoyl)lysine. Enzyme N6-(dihydrolipoyl)lysine + NAD+ <=> Enzyme N6-(lipoyl)lysine + NADH + H+ (R07618, EC 1.8.1.4). Catalysed by dihydrolipoyl dehydrogenase: lpdA.

[Further reactions]
  alpha-D-Glucose 6-phosphate <=> D-Fructose 6-phosphate (R13199, EC 5.3.1.9). Catalysed by glucose-6-phosphate isomerase: pgi (SAC06_02115).
  alpha-D-Glucose <=> beta-D-Glucose (R01602, EC 5.1.3.3). Catalysed by aldose 1-epimerase: SAC06_05515.
  alpha-D-Glucose 6-phosphate <=> beta-D-Glucose 6-phosphate (R02739, EC 5.3.1.9). Catalysed by glucose-6-phosphate isomerase: pgi.
  alpha-D-Glucose 6-phosphate <=> beta-D-Fructose 6-phosphate (R02740, EC 5.3.1.9). Catalysed by glucose-6-phosphate isomerase: pgi.
  Pyruvate <=> Phosphoenolpyruvate. ATP + Pyruvate + Orthophosphate <=> AMP + Phosphoenolpyruvate + Diphosphate (R00206, EC 2.7.9.1). Catalysed by pyruvate, orthophosphate dikinase: ppdK (SAC06_09290).
  Acetate => Acetyl-CoA. ATP + Acetate + CoA <=> AMP + Diphosphate + Acetyl-CoA (R00235, EC 6.2.1.1). Catalysed by acetyl-CoA synthetase: acs (SAC06_04065).
  (S)-Lactate <=> Pyruvate. (S)-Lactate + NAD+ <=> Pyruvate + NADH + H+ (R00703, EC 1.1.1.27). Catalysed by L-lactate dehydrogenase: SAC06_06920.
  D-Glucose 1-phosphate <=> alpha-D-Glucose 6-phosphate (R00959, EC 5.4.2.2). Catalysed by phosphoglucomutase: pgm (SAC06_00580).
  D-Glucose => alpha-D-Glucose 6-phosphate. Protein N(pi)-phospho-L-histidine + D-Glucose <=> Protein histidine + alpha-D-Glucose 6-phosphate (R02738, EC 2.7.1.199). Catalysed by sugar PTS system EIIA component: SAC06_01925.
  Salicin => Salicin 6-phosphate. Protein N(pi)-phospho-L-histidine + Salicin <=> Protein histidine + Salicin 6-phosphate (R04394, EC 2.7.1.-). Catalysed by sugar PTS system EIIA component: SAC06_01925.
  Salicin 6-phosphate => beta-D-Glucose 6-phosphate. Salicin 6-phosphate + H2O <=> Salicyl alcohol + beta-D-Glucose 6-phosphate (R05134, EC 3.2.1.86). Catalysed by 6-phospho-beta-glucosidase: SAC06_01110.
  Arbutin => Arbutin 6-phosphate. Protein N(pi)-phospho-L-histidine + Arbutin <=> Protein histidine + Arbutin 6-phosphate (R05132, EC 2.7.1.-). Catalysed by sugar PTS system EIIA component: SAC06_01925.
  Arbutin 6-phosphate => beta-D-Glucose 6-phosphate. Arbutin 6-phosphate + H2O <=> Hydroquinone + beta-D-Glucose 6-phosphate (R05133, EC 3.2.1.86). Catalysed by 6-phospho-beta-glucosidase: SAC06_01110.

This pathway is Glycolysis / Gluconeogenesis - Scrofimicrobium appendicitidis.
KEGG pathway sapp00010
Class: Metabolism > Carbohydrate metabolism

[Modules complete in this genome]
  Glycolysis, core module involving three-carbon compounds (M00002)
  Pyruvate oxidation, pyruvate => acetyl-CoA (M00307)
